redox > ascorbate and glutathione > ascorbate > L-galactose dehydrogenase
Physcomitrium patens, MapMan bin assignment (MapMan 3, cosmoss V1.6)

Identifier: 21.2.1.4
Parent bin: redox > ascorbate and glutathione > ascorbate

Genes assigned to this bin (2):
- Pp1s207_81V6.1
- Pp1s38_32V6.1
